L-histidine biosynthesis in Chryseobacterium hagamense

Class: Amino-acid biosynthesis. Proteins placed by automatic annotation (unreviewed entries).

Sub-pathway: L-histidine from 5-phospho-alpha-D-ribose 1-diphosphate
Step 1 of 9: ATP phosphoribosyltransferase (EC 2.4.2.17). Genes: hisG (CHA01nite_02310, A0A511YH28)
  1-(5-phospho-beta-D-ribosyl)-ATP + diphosphate = 5-phospho-alpha-D-ribose 1-diphosphate + ATP [RHEA:18473]
Step 3 of 9: phosphoribosyl-AMP cyclohydrolase (EC 3.5.4.19); phosphoribosyl-ATP diphosphatase (EC 3.6.1.31). Genes: hisIE (CHA01nite_02380, A0A511YH36)
  1-(5-phospho-beta-D-ribosyl)-5'-AMP + H2O = 1-(5-phospho-beta-D-ribosyl)-5-[(5-phospho-beta-D-ribosylamino)methylideneamino]imidazole-4-carboxamide [RHEA:20049]
  1-(5-phospho-beta-D-ribosyl)-ATP + H2O = 1-(5-phospho-beta-D-ribosyl)-5'-AMP + diphosphate + H(+) [RHEA:22828]
Step 4 of 9: 1-(5-phosphoribosyl)-5-[(5-phosphoribosylamino)methylideneamino]imidazole-4-carboxamide isomerase (EC 5.3.1.16). Genes: hisA (CHA01nite_02360, A0A511YH53)
  1-(5-phospho-beta-D-ribosyl)-5-[(5-phospho-beta-D-ribosylamino)methylideneamino]imidazole-4-carboxamide = 5-[(5-phospho-1-deoxy-D-ribulos-1-ylimino)methylamino]-1-(5-phospho-beta-D-ribosyl)imidazole-4-carboxamide [RHEA:15469]
Step 5 of 9: imidazole glycerol-phosphate synthase (EC 4.3.2.10). Genes: hisF (CHA01nite_02370, A0A511YH11)
  5-[(5-phospho-1-deoxy-D-ribulos-1-ylimino)methylamino]-1-(5-phospho-beta-D-ribosyl)imidazole-4-carboxamide + L-glutamine = D-erythro-1-(imidazol-4-yl)glycerol 3-phosphate + 5-amino-1-(5-phospho-beta-D-ribosyl)imidazole-4-carboxamide + L-glutamate + H(+) [RHEA:24793]
Step 5 of 9: imidazole glycerol-phosphate synthase (EC 4.3.2.10); glutaminase (EC 3.5.1.2). Genes: hisH (CHA01nite_02350, A0A511YH20)
  5-[(5-phospho-1-deoxy-D-ribulos-1-ylimino)methylamino]-1-(5-phospho-beta-D-ribosyl)imidazole-4-carboxamide + L-glutamine = D-erythro-1-(imidazol-4-yl)glycerol 3-phosphate + 5-amino-1-(5-phospho-beta-D-ribosyl)imidazole-4-carboxamide + L-glutamate + H(+) [RHEA:24793]
  L-glutamine + H2O = L-glutamate + NH4(+) [RHEA:15889]
Step 6 of 9: imidazoleglycerol-phosphate dehydratase (EC 4.2.1.19); histidinol-phosphatase (EC 3.1.3.15). Genes: hisB (CHA01nite_02340, A0A511YH21)
  D-erythro-1-(imidazol-4-yl)glycerol 3-phosphate = 3-(imidazol-4-yl)-2-oxopropyl phosphate + H2O [RHEA:11040]
  L-histidinol phosphate + H2O = L-histidinol + phosphate [RHEA:14465]
Step 7 of 9: histidinol-phosphate transaminase (EC 2.6.1.9). Genes: hisC (CHA01nite_02330, A0A511YH40)
  L-histidinol phosphate + 2-oxoglutarate = 3-(imidazol-4-yl)-2-oxopropyl phosphate + L-glutamate [RHEA:23744]
Step 9 of 9: histidinol dehydrogenase (EC 1.1.1.23). Genes: hisD (CHA01nite_02320, A0A511YH10)
  L-histidinol + 2 NAD(+) + H2O = L-histidine + 2 NADH + 3 H(+) [RHEA:20641]
